# Vesicle trafficking > endocytic trafficking > ESCRT-mediated sorting > VPS4-VTA1 ESCRT-disassembly complex

Organism: Ananas comosus
Source: MapMan bin assignment (PLAZA 5.0)

Vesicle trafficking > endocytic trafficking > ESCRT-mediated sorting > VPS4-VTA1 ESCRT-disassembly complex > ATPase component VPS4/SKD1 (2):
- LOC109718282 (protein SUPPRESSOR OF K(+) TRANSPORT GROWTH DEFECT 1)
- Aco030086

Vesicle trafficking > endocytic trafficking > ESCRT-mediated sorting > VPS4-VTA1 ESCRT-disassembly complex > regulatory component VTA1 (1):
LOC109711372

Identifier: 22.4.1.4
Parent bin: Vesicle trafficking > endocytic trafficking > ESCRT-mediated sorting
Child terms with annotated genes: Vesicle trafficking > endocytic trafficking > ESCRT-mediated sorting > VPS4-VTA1 ESCRT-disassembly complex > ATPase component VPS4/SKD1 (2); Vesicle trafficking > endocytic trafficking > ESCRT-mediated sorting > VPS4-VTA1 ESCRT-disassembly complex > regulatory component VTA1 (1)
